One subsystem of EMBL GEMs Polynucleobacter cosmopolitanus MWH MoIso2, a genome-scale metabolic model of Polynucleobacter cosmopolitanus MWH MoIso2: 3 reactions and 1 gene.
The model file names no subsystems; reactions are grouped by the subsystem or pathway that their identifiers have in BiGG, VMH, KEGG or MetaCyc, so a group may be only a fragment of its pathway.

reaction | equation | compartment | EC | gene rule | PMID
Glyoxalate carboligase | 2 Glyoxylate + H+ → 2-Hydroxy-3-oxopropanoate + CO2 | cytosol | 4.1.1.47 | - | -
Glycolate dehydrogenase (NAD) | Glyoxylate + H+ + NADH → Glycolate + NAD+ | cytosol | 1.1.1.79 | WP_089515450.1 | -
Glycolate dehydrogenase (NADP) | Glyoxylate + H+ + NADPH → Glycolate + NADP+ | cytosol | 1.1.1.79 | WP_089515450.1 | -

Subsystem: Glyoxylate Metabolism